# Methane metabolism - Methanobacterium alkalithermotolerans
KEGG pathway meme00680
Organism: Methanobacterium alkalithermotolerans (Prokaryotes > Archaea > Methanobacteriota > Methanobacterium)
Projected from a reference pathway through KEGG orthologs, so not all of it need apply to this organism.
Class: Metabolism > Energy metabolism

Methanogenesis, CO2 => methane (module M00567, complete in this genome)
(1) CO2 => Formylmethanofuran. Formylmethanofuran + 2 Oxidized ferredoxin + H2O <=> Methanofuran + 2 Reduced ferredoxin + CO2 + 2 H+ (R03015, EC 1.2.7.12). Catalysed by formylmethanofuran dehydrogenase subunit A: HYG87_07105; formylmethanofuran dehydrogenase subunit B: HYG87_07115; formylmethanofuran dehydrogenase subunit C: HYG87_07110; formylmethanofuran dehydrogenase subunit D: HYG87_07100; 4Fe-4S ferredoxin: HYG87_07085; 4Fe-4S ferredoxin: HYG87_07090, HYG87_07175; 4Fe-4S ferredoxin: HYG87_07095; formylmethanofuran dehydrogenase subunit E: HYG87_07785.
(2) Formylmethanofuran => 5-Formyl-5,6,7,8-tetrahydromethanopterin. Formylmethanofuran + 5,6,7,8-Tetrahydromethanopterin <=> Methanofuran + 5-Formyl-5,6,7,8-tetrahydromethanopterin (R03390, EC 2.3.1.101). Catalysed by formylmethanofuran--tetrahydromethanopterin N-formyltransferase: HYG87_01525, fhcD (HYG87_05445).
(3) 5-Formyl-5,6,7,8-tetrahydromethanopterin <=> 5,10-Methenyltetrahydromethanopterin. 5,10-Methenyltetrahydromethanopterin + H2O <=> 5-Formyl-5,6,7,8-tetrahydromethanopterin + H+ (R03464, EC 3.5.4.27). Catalysed by methenyltetrahydromethanopterin cyclohydrolase: mch (HYG87_03185).
(4) 5,10-Methenyltetrahydromethanopterin => 5,10-Methylenetetrahydromethanopterin. 5,10-Methylenetetrahydromethanopterin + Coenzyme F420 + H+ <=> 5,10-Methenyltetrahydromethanopterin + Reduced coenzyme F420 (R04456, EC 1.5.98.1). Catalysed by methylenetetrahydromethanopterin dehydrogenase: HYG87_06515. Alternatively: 5,10-Methenyltetrahydromethanopterin + Hydrogen <=> 5,10-Methylenetetrahydromethanopterin + H+ (R04455, EC 1.12.98.2). Catalysed by 5,10-methenyltetrahydromethanopterin hydrogenase: HYG87_04865.
(5) 5,10-Methylenetetrahydromethanopterin => 5-Methyl-5,6,7,8-tetrahydromethanopterin. 5,10-Methylenetetrahydromethanopterin + Reduced coenzyme F420 <=> 5-Methyl-5,6,7,8-tetrahydromethanopterin + Coenzyme F420 (R04464, EC 1.5.98.2). Catalysed by 5,10-methylenetetrahydromethanopterin reductase: mer (HYG87_08125).
(6) 5-Methyl-5,6,7,8-tetrahydromethanopterin + Coenzyme M <=> 2-(Methylthio)ethanesulfonate. 5-Methyl-5,6,7,8-tetrahydromethanopterin + Coenzyme M + 2 Sodium cation(side 1) <=> 5,6,7,8-Tetrahydromethanopterin + 2-(Methylthio)ethanesulfonate + 2 Sodium cation(side 2) (R04347, EC 7.2.1.4). Catalysed by tetrahydromethanopterin S-methyltransferase subunit A: mtrA (HYG87_04960); tetrahydromethanopterin S-methyltransferase subunit B: mtrB (HYG87_04965); tetrahydromethanopterin S-methyltransferase subunit C: mtrC (HYG87_04970); tetrahydromethanopterin S-methyltransferase subunit D: mtrD (HYG87_04975); tetrahydromethanopterin S-methyltransferase subunit E: HYG87_04980; tetrahydromethanopterin S-methyltransferase subunit F: mtrF (HYG87_04955); tetrahydromethanopterin S-methyltransferase subunit G: mtrG (HYG87_04950); tetrahydromethanopterin S-methyltransferase subunit H: mtrH (HYG87_04945).
(7) 2-(Methylthio)ethanesulfonate + Coenzyme B => Methane + Coenzyme M 7-mercaptoheptanoylthreonine-phosphate heterodisulfide. Coenzyme B + 2-(Methylthio)ethanesulfonate <=> Coenzyme M 7-mercaptoheptanoylthreonine-phosphate heterodisulfide + Methane (R04541, EC 2.8.4.1). Catalysed by methyl-coenzyme M reductase alpha subunit: mcrA (HYG87_00780), mcrA (HYG87_04985); methyl-coenzyme M reductase beta subunit: mcrB (HYG87_00765), mcrB (HYG87_05005); methyl-coenzyme M reductase gamma subunit: mcrG (HYG87_00775), mcrG (HYG87_04990).
(8) Coenzyme M 7-mercaptoheptanoylthreonine-phosphate heterodisulfide => Coenzyme B + Coenzyme M. Coenzyme B + Coenzyme M + 2 Oxidized ferredoxin <=> Coenzyme M 7-mercaptoheptanoylthreonine-phosphate heterodisulfide + 2 Reduced ferredoxin + 2 H+ (R11931, EC 1.8.7.3). Catalysed by heterodisulfide reductase subunit A2: HYG87_06125; heterodisulfide reductase subunit B2: hdrB (HYG87_08910); heterodisulfide reductase subunit C2: hdrC (HYG87_08905); heterodisulfide reductase subunit A1: HYG87_01385; heterodisulfide reductase subunit B1: HYG87_01390; heterodisulfide reductase subunit C1: HYG87_01395. Alternatively: Coenzyme M 7-mercaptoheptanoylthreonine-phosphate heterodisulfide + Dihydromethanophenazine <=> Coenzyme B + Coenzyme M + Methanophenazine (R04540, EC 1.8.98.1). Catalysed by heterodisulfide reductase subunit D: HYG87_10385. Alternatively: Coenzyme B + Coenzyme M + 2 Coenzyme F420 + 2 Reduced ferredoxin + 2 H+ <=> Coenzyme M 7-mercaptoheptanoylthreonine-phosphate heterodisulfide + 2 Reduced coenzyme F420 + 2 Oxidized ferredoxin (R11928, EC 1.8.98.4). Catalysed by heterodisulfide reductase subunit A2: HYG87_06125; heterodisulfide reductase subunit B2: hdrB; heterodisulfide reductase subunit C2: hdrC. Alternatively: Coenzyme B + Coenzyme M + 2 Reduced ferredoxin + 2 H+ <=> Coenzyme M 7-mercaptoheptanoylthreonine-phosphate heterodisulfide + 2 Oxidized ferredoxin + 2 Hydrogen (R11943, EC 1.8.98.5). Catalysed by heterodisulfide reductase subunit A2: HYG87_06125; heterodisulfide reductase subunit B2: hdrB; heterodisulfide reductase subunit C2: hdrC; F420-non-reducing hydrogenase large subunit: HYG87_04845, HYG87_10360; F420-non-reducing hydrogenase iron-sulfur subunit: HYG87_04855; F420-non-reducing hydrogenase small subunit: HYG87_04850, HYG87_10355. Alternatively: Coenzyme B + Coenzyme M + 2 Reduced ferredoxin + 2 CO2 + 2 H+ <=> Coenzyme M 7-mercaptoheptanoylthreonine-phosphate heterodisulfide + 2 Oxidized ferredoxin + 2 Formate (R11944, EC 1.8.98.6). Catalysed by heterodisulfide reductase subunit A2: HYG87_06125; heterodisulfide reductase subunit B2: hdrB; heterodisulfide reductase subunit C2: hdrC; F420-non-reducing hydrogenase iron-sulfur subunit: HYG87_04855.

Methanogenesis, acetate => methane (module M00357, complete in this genome)
(1) Acetate <=> Acetyl phosphate. Reaction R00315. No gene is listed for this step.
(2) Acetyl phosphate <=> Acetyl-CoA. Reaction R00230. No gene is listed for this step.
* Alternative to steps 1-2: Acetate <=> Acetyl-CoA. ATP + Acetate + CoA <=> AMP + Diphosphate + Acetyl-CoA (R00235, EC 6.2.1.1). Catalysed by acetyl-CoA synthetase: acs (HYG87_01070), HYG87_02755, acs (HYG87_07415), acs (HYG87_09960).
(3) Acetyl-CoA => 5-Methyl-5,6,7,8-tetrahydromethanopterin. Acetyl-CoA + 5,6,7,8-Tetrahydromethanopterin <=> CoA + 5-Methyl-5,6,7,8-tetrahydromethanopterin + CO (R09096). Catalysed by acetyl-CoA decarbonylase/synthase, CODH/ACS complex subunit beta: cdhC (HYG87_07910); acetyl-CoA decarbonylase/synthase, CODH/ACS complex subunit delta: HYG87_07920; acetyl-CoA decarbonylase/synthase, CODH/ACS complex subunit gamma: HYG87_07925.
(4) 5-Methyl-5,6,7,8-tetrahydromethanopterin + Coenzyme M <=> 2-(Methylthio)ethanesulfonate. Reaction R04347 (mtrA, mtrB, mtrC, mtrD, HYG87_04980, mtrF, mtrG, mtrH), as in step 6 of module M00567.
(5) 2-(Methylthio)ethanesulfonate + Coenzyme B => Methane + Coenzyme M 7-mercaptoheptanoylthreonine-phosphate heterodisulfide. Reaction R04541 (mcrA, mcrB, mcrG), as in step 7 of module M00567.
(6) Coenzyme M 7-mercaptoheptanoylthreonine-phosphate heterodisulfide => Coenzyme B + Coenzyme M. Reaction R11931 (HYG87_06125, hdrB, hdrC, HYG87_01385, HYG87_01390, HYG87_01395), as in step 8 of module M00567. Alternatively: Reaction R04540 (HYG87_10385), as in step 8 of module M00567. Alternatively: Reaction R11928 (HYG87_06125, hdrB, hdrC), as in step 8 of module M00567. Alternatively: Reaction R11943 (HYG87_06125, hdrB, hdrC, HYG87_04845, HYG87_10360, HYG87_04855, HYG87_04850, HYG87_10355), as in step 8 of module M00567. Alternatively: Reaction R11944 (HYG87_06125, hdrB, hdrC, HYG87_04855), as in step 8 of module M00567.

2-Oxocarboxylic acid chain extension, 2-oxoglutarate => 2-oxoadipate => 2-oxopimelate => 2-oxosuberate (module M00608, complete in this genome)
(1) 2-Oxoglutarate + Acetyl-CoA => (R)-2-Hydroxybutane-1,2,4-tricarboxylate. Acetyl-CoA + H2O + 2-Oxoglutarate <=> (R)-2-Hydroxybutane-1,2,4-tricarboxylate + CoA (R00271, EC 2.3.3.14). Catalysed by methanogen homocitrate synthase: HYG87_07555.
(2) (R)-2-Hydroxybutane-1,2,4-tricarboxylate => (Z)-But-1-ene-1,2,4-tricarboxylate. (R)-2-Hydroxybutane-1,2,4-tricarboxylate <=> (Z)-But-1-ene-1,2,4-tricarboxylate + H2O (R03444, EC 4.2.1.114). Catalysed by methanogen homoaconitase large subunit: HYG87_07560; methanogen homoaconitase small subunit: HYG87_03480.
(3) (Z)-But-1-ene-1,2,4-tricarboxylate => Homoisocitrate. Homoisocitrate <=> (Z)-But-1-ene-1,2,4-tricarboxylate + H2O (R04371, EC 4.2.1.114). Catalysed by methanogen homoaconitase large subunit: HYG87_07560; methanogen homoaconitase small subunit: HYG87_03480.
* Alternative to steps 2-3: (R)-2-Hydroxybutane-1,2,4-tricarboxylate <=> Homoisocitrate (R09720, EC 4.2.1.114). Catalysed by methanogen homoaconitase large subunit: HYG87_07560; methanogen homoaconitase small subunit: HYG87_03480.
(4) Homoisocitrate => 2-Oxoadipate. Homoisocitrate + NAD+ <=> 2-Oxoadipate + CO2 + NADH + H+ (R01934, EC 1.1.1.87). Catalysed by methanogen homoisocitrate dehydrogenase: HYG87_10135.
(5) 2-Oxoadipate + Acetyl-CoA => (R)-(Homo)2-citrate. 2-Oxoadipate + Acetyl-CoA + H2O <=> (R)-(Homo)2-citrate + CoA (R08331, EC 2.3.3.-). Catalysed by methanogen homocitrate synthase: HYG87_07555.
(6) (R)-(Homo)2-citrate => cis-(Homo)2-aconitate. (R)-(Homo)2-citrate <=> cis-(Homo)2-aconitate + H2O (R10392, EC 4.2.1.114). Catalysed by methanogen homoaconitase large subunit: HYG87_07560; methanogen homoaconitase small subunit: HYG87_03480.
(7) cis-(Homo)2-aconitate => (-)-threo-Iso(homo)2-citrate. cis-(Homo)2-aconitate + H2O <=> (-)-threo-Iso(homo)2-citrate (R10393, EC 4.2.1.114). Catalysed by methanogen homoaconitase large subunit: HYG87_07560; methanogen homoaconitase small subunit: HYG87_03480.
* Alternative to steps 6-7: (R)-(Homo)2-citrate <=> (-)-threo-Iso(homo)2-citrate (R10391, EC 4.2.1.114). Catalysed by methanogen homoaconitase large subunit: HYG87_07560; methanogen homoaconitase small subunit: HYG87_03480.
(8) (-)-threo-Iso(homo)2-citrate => 2-Oxopimelate. (-)-threo-Iso(homo)2-citrate + NAD+ <=> 2-Oxopimelate + CO2 + NADH + H+ (R08214, EC 1.1.1.-). Catalysed by methanogen homoisocitrate dehydrogenase: HYG87_10135.
(9) 2-Oxopimelate + Acetyl-CoA => (R)-(Homo)3-citrate. 2-Oxopimelate + Acetyl-CoA + H2O <=> (R)-(Homo)3-citrate + CoA (R08332, EC 2.3.3.-). Catalysed by methanogen homocitrate synthase: HYG87_07555.
(10) (R)-(Homo)3-citrate => cis-(Homo)3-aconitate. (R)-(Homo)3-citrate <=> cis-(Homo)3-aconitate + H2O (R10395, EC 4.2.1.114). Catalysed by methanogen homoaconitase large subunit: HYG87_07560; methanogen homoaconitase small subunit: HYG87_03480.
(11) cis-(Homo)3-aconitate => (-)-threo-Iso(homo)3-citrate. cis-(Homo)3-aconitate + H2O <=> (-)-threo-Iso(homo)3-citrate (R10396, EC 4.2.1.114). Catalysed by methanogen homoaconitase large subunit: HYG87_07560; methanogen homoaconitase small subunit: HYG87_03480.
* Alternative to steps 10-11: (R)-(Homo)3-citrate <=> (-)-threo-Iso(homo)3-citrate (R10394, EC 4.2.1.114). Catalysed by methanogen homoaconitase large subunit: HYG87_07560; methanogen homoaconitase small subunit: HYG87_03480.
(12) (-)-threo-Iso(homo)3-citrate => 2-Oxosuberate. (-)-threo-Iso(homo)3-citrate + NAD+ <=> 2-Oxosuberate + CO2 + NADH + H+ (R08215, EC 1.1.1.-). Catalysed by methanogen homoisocitrate dehydrogenase: HYG87_10135.

F420 biosynthesis, archaea (module M00378, complete in this genome)
(1) 5-Amino-6-(1-D-ribitylamino)uracil => 5-Amino-5-(4-hydroxybenzyl)-6-(D-ribitylimino)-5,6-dihydrouracil. 5-Amino-6-(1-D-ribitylamino)uracil + L-Tyrosine + S-Adenosyl-L-methionine <=> 5-Amino-5-(4-hydroxybenzyl)-6-(D-ribitylimino)-5,6-dihydrouracil + Iminoglycine + L-Methionine + 5'-Deoxyadenosine (R12161, EC 2.5.1.147). Catalysed by 5-amino-6-(D-ribitylamino)uracil---L-tyrosine 4-hydroxyphenyl transferase: cofH (HYG87_03440).
(2) 5-Amino-5-(4-hydroxybenzyl)-6-(D-ribitylimino)-5,6-dihydrouracil => 7,8-Didemethyl-8-hydroxy-5-deazariboflavin. 5-Amino-5-(4-hydroxybenzyl)-6-(D-ribitylimino)-5,6-dihydrouracil + S-Adenosyl-L-methionine <=> 7,8-Didemethyl-8-hydroxy-5-deazariboflavin + Ammonia + L-Methionine + 5'-Deoxyadenosine (R12162, EC 4.3.1.32). Catalysed by 7,8-didemethyl-8-hydroxy-5-deazariboflavin synthase: cofG (HYG87_05130).
(3) New starting compound: (2S)-2-Phospholactate => (2S)-Lactyl-2-diphospho-5'-guanosine. (2S)-2-Phospholactate + GTP <=> (2S)-Lactyl-2-diphospho-5'-guanosine + Diphosphate (R09397, EC 2.7.7.68). Catalysed by 2-phospho-L-lactate/phosphoenolpyruvate guanylyltransferase: cofC (HYG87_09655).
(4) (2S)-Lactyl-2-diphospho-5'-guanosine + 7,8-Didemethyl-8-hydroxy-5-deazariboflavin => Coenzyme F420-0. 7,8-Didemethyl-8-hydroxy-5-deazariboflavin + (2S)-Lactyl-2-diphospho-5'-guanosine <=> Coenzyme F420-0 + GMP (R09398, EC 2.7.8.28). Catalysed by LPPG:FO 2-phospho-L-lactate transferase: HYG87_04415.
(5) Coenzyme F420-0 => Coenzyme F420-1. Coenzyme F420-0 + GTP + L-Glutamate <=> Coenzyme F420-1 + GDP + Orthophosphate (R09399, EC 6.3.2.31). Catalysed by coenzyme F420-0:L-glutamate ligase / coenzyme F420-1:gamma-L-glutamate ligase: HYG87_04410.
(6) Coenzyme F420-1 => Coenzyme F420. Coenzyme F420-1 + GTP + L-Glutamate <=> Coenzyme F420 + GDP + Orthophosphate (R09400, EC 6.3.2.34). Catalysed by coenzyme F420-0:L-glutamate ligase / coenzyme F420-1:gamma-L-glutamate ligase: HYG87_04410.

Coenzyme M biosynthesis (module M00358, complete in this genome)
(1) Phosphoenolpyruvate => (2R)-O-Phospho-3-sulfolactate. (2R)-O-Phospho-3-sulfolactate <=> Sulfite + Phosphoenolpyruvate (R07476, EC 4.4.1.19). Catalysed by phosphosulfolactate synthase: comA (HYG87_07735).
(2) (2R)-O-Phospho-3-sulfolactate => (2R)-3-Sulfolactate. (2R)-O-Phospho-3-sulfolactate + H2O <=> (2R)-3-Sulfolactate + Orthophosphate (R05789, EC 3.1.3.71). Catalysed by 2-phosphosulfolactate phosphatase: comB (HYG87_05030).
(3) (2R)-3-Sulfolactate => 3-Sulfopyruvate. (2R)-3-Sulfolactate + NAD+ <=> 3-Sulfopyruvate + NADH + H+ (R07136, EC 1.1.1.337, 1.1.1.37). Catalysed by malate dehydrogenase: HYG87_10120; L-2-hydroxycarboxylate dehydrogenase (NAD+): HYG87_05175.
(4) 3-Sulfopyruvate => Sulfoacetaldehyde. 3-Sulfopyruvate <=> Sulfoacetaldehyde + CO2 (R05774, EC 4.1.1.79). Catalysed by sulfopyruvate decarboxylase subunit alpha: comD (HYG87_05180); sulfopyruvate decarboxylase subunit beta: comE (HYG87_05185).
(5) Sulfoacetaldehyde => Coenzyme M. Reaction R09153. No gene is listed for this step.

Acetyl-CoA pathway, CO2 => acetyl-CoA (module M00422, complete in this genome)
(1) CO2 <=> CO. CO + H2O + 2 Oxidized ferredoxin <=> CO2 + 2 Reduced ferredoxin + 2 H+ (R07157, EC 1.2.7.4). Catalysed by anaerobic carbon-monoxide dehydrogenase, CODH/ACS complex subunit alpha: HYG87_06525, cdhA (HYG87_07900); anaerobic carbon-monoxide dehydrogenase, CODH/ACS complex subunit epsilon: cdhB (HYG87_06530), HYG87_07905; anaerobic carbon-monoxide dehydrogenase iron sulfur subunit: HYG87_08040.
(2) CO => Acetyl-CoA. Reaction R09096 (cdhC, HYG87_07920, HYG87_07925), as in step 3 of module M00357. Alternatively: Acetyl-CoA + Tetrahydrosarcinapterin <=> CoA + 5-Methyl-H4SPT + CO (R10219). Catalysed by acetyl-CoA decarbonylase/synthase, CODH/ACS complex subunit beta: cdhC; acetyl-CoA decarbonylase/synthase, CODH/ACS complex subunit delta: HYG87_07920; acetyl-CoA decarbonylase/synthase, CODH/ACS complex subunit gamma: HYG87_07925.

Methanofuran biosynthesis (module M00935, partly present)
(1) D-Glyceraldehyde 3-phosphate => (5-Formylfuran-3-yl)methyl phosphate. (5-Formylfuran-3-yl)methyl phosphate + Orthophosphate + 2 H2O <=> 2 D-Glyceraldehyde 3-phosphate (R10935, EC 4.2.3.153). Catalysed by (5-formylfuran-3-yl)methyl phosphate synthase: HYG87_10375.
(2) (5-Formylfuran-3-yl)methyl phosphate => [5-(Aminomethyl)furan-3-yl]methyl phosphate. Reaction R11038. No gene is listed for this step.
(3) [5-(Aminomethyl)furan-3-yl]methyl phosphate => [5-(Aminomethyl)furan-3-yl]methyl diphosphate. [5-(Aminomethyl)furan-3-yl]methyl phosphate + ATP <=> [5-(Aminomethyl)furan-3-yl]methyl diphosphate + ADP (R11039, EC 2.7.4.31). Catalysed by 5-(aminomethyl)-3-furanmethanol phosphate kinase: HYG87_07850.
(4) New starting compound: L-Tyrosine => Tyramine. L-Tyrosine <=> Tyramine + CO2 (R00736, EC 4.1.1.25). Catalysed by tyrosine decarboxylase / aspartate 1-decarboxylase: mfnA (HYG87_04775).
(5) Tyramine => gamma-Glutamyltyramine. ATP + Tyramine + L-Glutamate <=> ADP + Orthophosphate + gamma-Glutamyltyramine (R10902, EC 6.3.4.24). Catalysed by tyramine---L-glutamate ligase: HYG87_03505.
(6) [5-(Aminomethyl)furan-3-yl]methyl diphosphate + gamma-Glutamyltyramine => (4-{4-[2-(gamma-L-Glutamylamino)ethyl]phenoxymethyl}furan-2-yl)methanamine. [5-(Aminomethyl)furan-3-yl]methyl diphosphate + gamma-Glutamyltyramine <=> (4-{4-[2-(gamma-L-Glutamylamino)ethyl]phenoxymethyl}furan-2-yl)methanamine + Diphosphate (R11040, EC 2.5.1.131). Catalysed by (4-(4-[2-(gamma-L-glutamylamino)ethyl]phenoxymethyl)furan-2-yl)methanamine synthase: HYG87_03500.

Serine biosynthesis, glycerate-3P => serine (module M00020, partly present)
(1) 3-Phospho-D-glycerate => 3-Phosphonooxypyruvate. 3-Phospho-D-glycerate + NAD+ <=> 3-Phosphonooxypyruvate + NADH + H+ (R01513, EC 1.1.1.95). Catalysed by D-3-phosphoglycerate dehydrogenase / 2-oxoglutarate reductase: HYG87_03945.
(2) 3-Phosphonooxypyruvate => O-Phospho-L-serine. Reaction R04173. No gene is listed for this step.
(3) O-Phospho-L-serine => L-Serine. O-Phospho-L-serine + H2O <=> L-Serine + Orthophosphate (R00582, EC 3.1.3.3). Catalysed by phosphoserine phosphatase: serB (HYG87_07535).

Further reactions
* Glycine => L-Serine. 5,10-Methylenetetrahydrofolate + Glycine + H2O <=> Tetrahydrofolate + L-Serine (R00945, EC 2.1.2.1). Catalysed by glycine hydroxymethyltransferase: HYG87_06120.
* 2-Phospho-D-glycerate <=> Phosphoenolpyruvate. 2-Phospho-D-glycerate <=> Phosphoenolpyruvate + H2O (R00658, EC 4.2.1.11). Catalysed by enolase 1/2/3: eno (HYG87_09335).
* Phosphoenolpyruvate => Oxaloacetate. Orthophosphate + Oxaloacetate <=> H2O + Phosphoenolpyruvate + CO2 (R00345, EC 4.1.1.31). Catalysed by phosphoenolpyruvate carboxylase: HYG87_00890.
* Oxaloacetate => (S)-Malate. (S)-Malate + NAD+ <=> Oxaloacetate + NADH + H+ (R00342, EC 1.1.1.37). Catalysed by malate dehydrogenase: HYG87_10120.
* Glycerone phosphate <=> D-Fructose 1,6-bisphosphate. D-Fructose 1,6-bisphosphate <=> Glycerone phosphate + D-Glyceraldehyde 3-phosphate (R01068, EC 4.1.2.13). Catalysed by fructose 1,6-bisphosphate aldolase/phosphatase: HYG87_07800; fructose-bisphosphate aldolase / 2-amino-3,7-dideoxy-D-threo-hept-6-ulosonate synthase: HYG87_09830.
* D-Fructose 1,6-bisphosphate => D-Fructose 6-phosphate. D-Fructose 1,6-bisphosphate + H2O <=> D-Fructose 6-phosphate + Orthophosphate (R00762, EC 3.1.3.11). Catalysed by fructose 1,6-bisphosphate aldolase/phosphatase: HYG87_07800.
* D-Ribulose 5-phosphate + Formaldehyde <=> D-arabino-Hex-3-ulose 6-phosphate (R05338, EC 4.1.2.43). Catalysed by 3-hexulose-6-phosphate synthase: HYG87_03735; bifunctional enzyme Fae/Hps: HYG87_06650.
* D-arabino-Hex-3-ulose 6-phosphate <=> D-Fructose 6-phosphate (R05339, EC 5.3.1.27). Catalysed by 6-phospho-3-hexuloisomerase: hxlB (HYG87_00110), hxlB (HYG87_07035).
* L-Serine => 5,10-Methylenetetrahydromethanopterin. L-Serine + 5,6,7,8-Tetrahydromethanopterin <=> 5,10-Methylenetetrahydromethanopterin + Glycine + H2O (R09099, EC 2.1.2.1). Catalysed by glycine hydroxymethyltransferase: HYG87_06120.
* 2-Phospho-D-glycerate <=> 3-Phospho-D-glycerate (R01518, EC 5.4.2.12). Catalysed by 2,3-bisphosphoglycerate-independent phosphoglycerate mutase: HYG87_01270, HYG87_07345.
* Phosphoenolpyruvate => Enolpyruvoyl-2-diphospho-5'-guanosine. Phosphoenolpyruvate + GTP <=> Enolpyruvoyl-2-diphospho-5'-guanosine + Diphosphate (R12646, EC 2.7.7.105). Catalysed by 2-phospho-L-lactate/phosphoenolpyruvate guanylyltransferase: cofC.
* Enolpyruvoyl-2-diphospho-5'-guanosine + 7,8-Didemethyl-8-hydroxy-5-deazariboflavin => Dehydro coenzyme F420-0. Enolpyruvoyl-2-diphospho-5'-guanosine + 7,8-Didemethyl-8-hydroxy-5-deazariboflavin <=> GMP + Dehydro coenzyme F420-0 (R12648, EC 2.7.8.28). Catalysed by LPPG:FO 2-phospho-L-lactate transferase: HYG87_04415.
* CO2 => Formate. Formate + NADP+ <=> CO2 + NADPH + H+ (R00134, EC 1.17.1.10). Catalysed by formate dehydrogenase (NADP+) alpha subunit: fdhF (HYG87_07080).
* Formylmethanofuran => Formate. Formylmethanofuran + H2O <=> Formate + Methanofuran (R08060, EC 1.2.7.12). Catalysed by formylmethanofuran dehydrogenase subunit A: HYG87_07105; formylmethanofuran dehydrogenase subunit B: HYG87_07115; formylmethanofuran dehydrogenase subunit C: HYG87_07110; formylmethanofuran dehydrogenase subunit D: HYG87_07100; 4Fe-4S ferredoxin: HYG87_07085; 4Fe-4S ferredoxin: HYG87_07090, HYG87_07175; 4Fe-4S ferredoxin: HYG87_07095; formylmethanofuran dehydrogenase subunit E: HYG87_07785.
* Links Coenzyme M + 5-Methyl-H4SPT and 2-(Methylthio)ethanesulfonate + Tetrahydrosarcinapterin. 5-Methyl-H4SPT + Coenzyme M + 2 Sodium cation(side 1) <=> Tetrahydrosarcinapterin + 2-(Methylthio)ethanesulfonate + 2 Sodium cation(side 2) (R12291, EC 7.2.1.4). Catalysed by tetrahydromethanopterin S-methyltransferase subunit A: mtrA; tetrahydromethanopterin S-methyltransferase subunit B: mtrB; tetrahydromethanopterin S-methyltransferase subunit C: mtrC; tetrahydromethanopterin S-methyltransferase subunit D: mtrD; tetrahydromethanopterin S-methyltransferase subunit E: HYG87_04980; tetrahydromethanopterin S-methyltransferase subunit F: mtrF; tetrahydromethanopterin S-methyltransferase subunit G: mtrG; tetrahydromethanopterin S-methyltransferase subunit H: mtrH.
* Acetyl-CoA => Pyruvate. 2 Reduced ferredoxin + Acetyl-CoA + CO2 + 2 H+ <=> 2 Oxidized ferredoxin + Pyruvate + CoA (R01196, EC 1.2.7.1). Catalysed by pyruvate ferredoxin oxidoreductase alpha subunit: porA (HYG87_08050); pyruvate ferredoxin oxidoreductase beta subunit: HYG87_08045; pyruvate ferredoxin oxidoreductase delta subunit: HYG87_08055; pyruvate ferredoxin oxidoreductase gamma subunit: HYG87_08060.
* Pyruvate => Phosphoenolpyruvate. ATP + Pyruvate + H2O <=> AMP + Phosphoenolpyruvate + Orthophosphate (R00199, EC 2.7.9.2). Catalysed by pyruvate, water dikinase: ppsA (HYG87_04780).
* Coenzyme F420 => Reduced coenzyme F420. Coenzyme F420 + Hydrogen <=> Reduced coenzyme F420 (R03025, EC 1.12.98.1). Catalysed by coenzyme F420 hydrogenase subunit alpha: frhA (HYG87_05710); coenzyme F420 hydrogenase subunit beta: HYG87_00830, frhB (HYG87_05695), HYG87_10100, HYG87_10910; coenzyme F420 hydrogenase subunit delta: frhD (HYG87_05705); coenzyme F420 hydrogenase subunit gamma: frhG (HYG87_05700).
* 5,6,7,8-Tetrahydromethanopterin + Formaldehyde => 5,10-Methylenetetrahydromethanopterin. 5,6,7,8-Tetrahydromethanopterin + Formaldehyde <=> 5,10-Methylenetetrahydromethanopterin + H2O (R08058, EC 4.2.1.147). Catalysed by bifunctional enzyme Fae/Hps: HYG87_06650.
* Methylamine => N-Methyl-L-glutamate. Methylamine + L-Glutamate <=> Ammonia + N-Methyl-L-glutamate (R01586, EC 2.1.1.21). Catalysed by methylamine---glutamate N-methyltransferase subunit A: HYG87_10110; methylamine---glutamate N-methyltransferase subunit B: HYG87_10105; methylamine---glutamate N-methyltransferase subunit C: HYG87_10095.

Other genes on the map
* atwA (HYG87_01060): methyl coenzyme M reductase system, component A2 [K00400]
* atwA (HYG87_04430): methyl coenzyme M reductase system, component A2 [K00400]
* HYG87_10305: ABC transporter ATP-binding protein [K00400]
* mcrC (HYG87_04995): methyl-coenzyme M reductase I operon protein C [K03421]
* mcrD (HYG87_00770): methyl-coenzyme M reductase operon protein D [K03422]
* mcrD (HYG87_05000): methyl-coenzyme M reductase operon protein D [K03422]

Modules complete in this genome
* Coenzyme M biosynthesis (M00358)
* Methanogenesis, acetate => methane (M00357)
* F420 biosynthesis, archaea (M00378)
* Acetyl-CoA pathway, CO2 => acetyl-CoA (M00422)
* 2-Oxocarboxylic acid chain extension, 2-oxoglutarate => 2-oxoadipate => 2-oxopimelate => 2-oxosuberate (M00608)
* Methanogenesis, CO2 => methane (M00567)
